EMBL GEMs Cobetia marina JCM 21022: Nucleotides
Organism: Cobetia marina JCM 21022
3 reactions and 3 genes.
The model file names no subsystems; reactions are grouped by the subsystem or pathway that their identifiers have in BiGG, VMH, KEGG or MetaCyc, so a group may be only a fragment of its pathway.

- CMP + CTP <=> 2 CDP in the cytosol. Adenylate kinase, encoded by adk [WP_077380142_1].
- CTP + DCMP <=> CDP + DCDP in the cytosol. Adenylate kinase, encoded by adk [WP_077380142_1].
- ATP + H+ + Sulfate => Adenosine 5'-phosphosulfate + Diphosphate in the cytosol. Sulfate adenylyltransferase (EC 2.7.7.4), encoded by cysD [WP_084208340_1] and WP_084208341.1.